DTTP biosynthesis in Gracilibacillus orientalis

Class: Pyrimidine metabolism. Proteins placed by automatic annotation (unreviewed entries).

Member: thymidylate synthase (EC 2.1.1.45). Genes: thyA (SAMN04487943_104359, A0A1I4L545)
  dUMP + (6R)-5,10-methylene-5,6,7,8-tetrahydrofolate = 7,8-dihydrofolate + dTMP [RHEA:12104]
